Gut microbiome atlas model msp_0747: One carbon pool by folate
Organism: unclassified Oscillospiraceae (metagenomic species pangenome msp_0747)
13 reactions.
The model file names no subsystems; reactions are grouped by the subsystem or pathway that their identifiers have in BiGG, VMH, KEGG or MetaCyc, so a group may be only a fragment of its pathway.

- NADH + H+ + Dihydrofolate → NAD + Tetrahydrofolate in the cytosol. 5,6,7,8-Tetrahydrofolate:NAD+ oxidoreductase (EC 1.5.1.3), no gene assigned.
- ATP + Formate + Tetrahydrofolate → ADP + Phosphate + 10-Formyltetrahydrofolate in the cytosol. Formate:tetrahydrofolate ligase (ADP-forming) (EC 3.5.4.9, 6.3.4.3), no gene assigned.
- H2O + 5-10-Methenyltetrahydrofolate ⇌ H+ + 10-Formyltetrahydrofolate in the cytosol. 5,10-Methenyltetrahydrofolate 5-hydrolase(decyclizing) (EC 3.5.4.9, 6.3.4.3), no gene assigned.
- 10-Formyltetrahydrofolate + L-Methionyl-tRNA → H+ + Tetrahydrofolate + N-Formylmethionyl-tRNA in the cytosol. 10-Formyltetrahydrofolate:L-methionyl-tRNA N-formyltransferase (EC 2.1.2.9), no gene assigned.
- 2 NADP + Tetrahydrofolate → 2 NADPH + 2 H+ + Folate in the cytosol. dihydrofolate reductase (EC 1.5.1.3), no gene assigned.
- 2 NAD + Tetrahydrofolate ⇌ 2 NADH + 2 H+ + Folate in the cytosol. 5,6,7,8-Tetrahydrofolate:NAD+ oxidoreductase (EC 1.5.1.3), no gene assigned.
- NADPH + H+ + Dihydrofolate → NADP + Tetrahydrofolate in the cytosol. 5,6,7,8-Tetrahydrofolate:NADP+ oxidoreductase (EC 1.5.1.3), no gene assigned.
- NADP + 5-10-Methylenetetrahydrofolate ⇌ NADPH + 5-10-Methenyltetrahydrofolate in the cytosol. 5,10-methylenetetrahydrofolate:NADP+ oxidoreductase (EC 1.5.1.5), no gene assigned.
- H2O + 5-10-Methenyltetrahydrofolate + GAR → 2 H+ + Tetrahydrofolate + N-Formyl-GAR in the cytosol. rxn03005 (EC 2.1.2.2), no gene assigned.
- NAD + Dihydrofolate → NADH + H+ + Folate in the cytosol. Dihydrofolate:NAD+ oxidoreductase (EC 1.5.1.3), no gene assigned.
- NADP + Dihydrofolate → NADPH + H+ + Folate in the cytosol. Dihydrofolate:NADP+ oxidoreductase (EC 1.5.1.3), no gene assigned.
- 2 H+ + 5-Formiminotetrahydrofolate → NH3 + 5-10-Methenyltetrahydrofolate in the cytosol. 5-Formiminotetrahydrofolate ammonia-lyase (cyclizing) (EC 4.3.1.4), no gene assigned.
- NADH + H+ + 5-10-Methylenetetrahydrofolate → NAD + 5-Methyltetrahydrofolate in the cytosol. 5-methyltetrahydrofolate:NAD+ oxidoreductase (EC 1.5.1.20), no gene assigned.